MapMan bin: Protein homeostasis > proteolysis > serine-type peptidase activities > chloroplast Clp-type protease complex > adaptor component ClpS
Species: Magnolia biondii
Database: MapMan bin assignment (PLAZA 5.0)
Identifier: 19.4.2.9.6
Parent bin: Protein homeostasis > proteolysis > serine-type peptidase activities > chloroplast Clp-type protease complex

Genes assigned to this bin (1):
- MBI19_g21095_MAGBIO
